XMP biosynthesis via salvage pathway in Psychrobacillus insolitus

Class: Purine metabolism. Proteins placed by automatic annotation (unreviewed entries).

Sub-pathway: XMP from xanthine
Step 1 of 1: xanthine phosphoribosyltransferase (EC 2.4.2.22). Genes: xpt (C7437_10765, A0A2W7MJ57)
  XMP + diphosphate = xanthine + 5-phospho-alpha-D-ribose 1-diphosphate [RHEA:10800]
